Organism: Lactuca sativa
Source: MapMan bin assignment (PLAZA 5.0)

Genes assigned to this bin (2):
- Lsat_1_v5_gn_9_98681
- Lsat_1_v5_gn_5_127621

MapMan bin: Redox homeostasis > tocopherol biosynthesis > tyrosine aminotransferase
Identifier: 10.6.1
Parent bin: Redox homeostasis > tocopherol biosynthesis
